Organism: Myxococcus llanfairpwllgwyngyllgogerychwyrndrobwllllantysiliogogogochensis. Proteins placed by automatic annotation (unreviewed entries).

Member: cysteine desulfurase (EC 2.8.1.7). Genes: iscS (FJV41_20570, A0A540WYI1)
  (sulfur carrier)-H + L-cysteine = (sulfur carrier)-SH + L-alanine [RHEA:43892]

Pathway: iron-sulfur cluster biosynthesis (cofactor biosynthesis) in Myxococcus llanfairpwllgwyngyllgogerychwyrndrobwllllantysiliogogogochensis.
